Organism: Kribbella qitaiheensis. Proteins placed by automatic annotation (unreviewed entries).

Sub-pathway: 5-phospho-alpha-D-ribose 1-diphosphate from D-ribose 5-phosphate (route I)
Step 1 of 1: ribose-phosphate diphosphokinase (EC 2.7.6.1). Genes: prs (F1D05_12790, A0A7G6WXB0)
  D-ribose 5-phosphate + ATP = 5-phospho-alpha-D-ribose 1-diphosphate + AMP + H(+) [RHEA:15609]

Pathway: 5-phospho-alpha-D-ribose 1-diphosphate biosynthesis (metabolic intermediate biosynthesis) in Kribbella qitaiheensis.
